One subsystem of 67829.4 (emmamglass/ProbioticsAndWomensHealth), a genome-scale metabolic model of Citrobacter murliniae: 7 reactions and 12 genes.
The model file names no subsystems; reactions are grouped by the subsystem or pathway that their identifiers have in BiGG, VMH, KEGG or MetaCyc, so a group may be only a fragment of its pathway.
Identifiers like esz:FEM44_18390 are KEGG genes, often of other species, which seem to stand in for this genome's matching genes.

1. S-Adenosyl-L-Methionine:Malonyl-Coa O-Methyltransferase, EC 2.1.1.197
   S-Adenosyl-L-methionine + Malonyl-CoA <-> Malonyl-CoA methyl ester + S-Adenosyl-homocysteine  (cytosol)
   Genes: esz:FEM44_18390 or tho:SP60_05695 or cwe:CO701_14895 or tci:A7K98_06405 or ipo:Ilyop_0229

2. Biotin:CoA ligase (AMP-forming), EC 6.2.1.11, 6.3.4.10, 6.3.4.11
   BIOT + ATP -> Biotinyl-5-AMP + PPi  (cytosol)
   Genes: cfd:CFNIH1_07465

3. Biotinyl-5'-AMP:apo-[carboxylase] ligase (AMP-forming), EC 6.3.4.10, 6.3.4.11, 6.3.4.15
   Apo-[carboxylase] + Biotinyl-5-AMP <-> Holo-[carboxylase] + AMP + 2 H+  (cytosol)
   Genes: cfd:CFNIH1_07465

4. Pimelyl-[Acyl-Carrier Protein] Methyl Ester Hydrolase, EC 3.1.1.85
   O-[S-(6-methoxycarbonylhexanoyl)pantetheine-4'-phosphoryl]-L-serine(1-) residue + H2O <-> 7-Hydroxy-7-oxoheptanoyl-[acyl-carrier protein] + Methanol  (cytosol)
   Genes: cwe:CO701_23695

5. 6-Carboxyhexanoyl-Coa:L-Alanine C-Carboxyhexanoyltransferase (Decarboxylating), EC 2.3.1.47
   Pimeloyl-CoA + L-Alanine + H+ <-> 8-Amino-7-oxononanoate + CoA + CO2  (cytosol)
   Genes: cfd:CFNIH1_14005

6. 7,8-diaminonanoate transaminase, EC 2.6.1.62
   S-Adenosyl-L-methionine + 8-Amino-7-oxononanoate <-> S-Adenosyl-4-methylthio-2-oxobutanoate + 7-8-Diaminononanoate  (cytosol)
   Genes: cfq:C2U38_08025

7. 7,8-Diaminononanoate:carbon-dioxide cyclo-ligase, EC 6.3.3.3
   7-8-Diaminononanoate + ATP + CO2 -> Dethiobiotin + ADP + Phosphate + 3 H+  (cytosol)
   Genes: cbra:A6J81_03885 or cfq:C2U38_08045 or sgl:SG1466

Subsystem: Biotin metabolism